Glutamate metabolism in Acidihalobacter ferrooxidans V8
Subsystem of EMBL GEMs Acidihalobacter ferrooxidans V8, a genome-scale metabolic model of Acidihalobacter ferrooxidans V8. It holds 5 reactions and 10 genes.
The model file names no subsystems; reactions are grouped by the subsystem or pathway that their identifiers have in BiGG, VMH, KEGG or MetaCyc, so a group may be only a fragment of its pathway.

1. Glutamine synthetase (GLNS), EC 6.3.1.2
   ATP + L-Glutamate + Ammonium → ADP + L-Glutamine + H+ + Phosphate  (cytosol)
   Genes: WP_076835136.1 or WP_076835267.1 or WP_076835510.1

2. Glutaminase (GLUN), EC 6.3.5.5
   L-Glutamine + H2O → L-Glutamate + Ammonium  (cytosol)
   Genes: WP_076837047.1

3. Glutamate Decarboxylase (GLUDC), EC 4.1.1.15
   L-Glutamate + H+ → 4-Aminobutanoate + CO2  (cytosol)
   Genes: WP_076837223.1 or WP_076838021.1

4. Glutamate dehydrogenase  NAD (GLUDxi), EC 1.4.1.4
   L-Glutamate + H2O + NAD+ → 2-Oxoglutarate + H+ + NADH + Ammonium  (cytosol)
   Genes: WP_076837310.1

5. Glutamate synthase (NADPH) (GLUSy), EC 1.4.1.13
   2-Oxoglutarate + L-Glutamine + H+ + NADPH → 2 L-Glutamate + NADP+  (cytosol)
   Genes: (WP_076836583.1 and WP_076837985.1) or (WP_076837972.1 and WP_076837985.1)